Chlorophyll a biosynthesis II

Organism: Chenopodium quinoa
Source: Plant Reactome R-CQI-1119605; GO: chlorophyll biosynthetic process (GO:0015995)

Inferred computationally, by protein orthology, from the curated rice pathway; names of forms and residue numbers follow that pathway's proteins.

Parent pathway: Cofactor biosyntheses

Steps in order:

1. geranylgeranyl-chlorophyll a+NADPH->dihydrogeranylgeranyl-chlorophyll a+NADP+
Equation: geranylgeranyl-chlorophyll a + NADPH => dihydrogeranylgeranyl-chlorophyll a + NADP+
Takes place in: plastid stroma
Enzyme or catalyst: Homologues of geranylgeranyl reductase (LOC_OS02G51080.1)
Where:
  Homologues of geranylgeranyl reductase (LOC_OS02G51080.1) = any of LOC110700603, LOC110726445
Leads to: step 2

2. dihydrogeranylgeranyl-chlorophyll a+NADPH->tetrahydrogeranylgeranyl-chlorophyll a+NADP+
Equation: dihydrogeranylgeranyl-chlorophyll a + NADPH => tetrahydrogeranylgeranyl-chlorophyll a + NADP+
Takes place in: plastid stroma
Enzyme or catalyst: Homologues of geranylgeranyl reductase (LOC_OS02G51080.1)
Leads to: step 3

3. tetrahydrogeranylgeranyl-chlorophyll a+NADPH->chlorophyll a+NADP+
Equation: tetrahydrogeranylgeranyl-chlorophyll a + NADPH => chlorophyll a + NADP+
Takes place in: plastid stroma
Enzyme or catalyst: Homologues of geranylgeranyl reductase (LOC_OS02G51080.1)

Genes (2): LOC110700603, LOC110726445